Cell cycle organisation > organellar DNA replication > genome stability maintenance > regulatory factor (MSH1)
Sorghum bicolor, MapMan bin assignment (PLAZA 5.0)

Identifier: 13.5.8.5
Parent bin: Cell cycle organisation > organellar DNA replication > genome stability maintenance

Genes assigned to this bin (1):
- LOC8060224 (DNA mismatch repair protein MSH1, mitochondrial)
